D-Alanine metabolism in Tetzosporium hominis
Subsystem of 2020506.3 (emmamglass/ProbioticsAndWomensHealth), a genome-scale metabolic model of Tetzosporium hominis. It holds 3 reactions and 5 genes.
The model file names no subsystems; reactions are grouped by the subsystem or pathway that their identifiers have in BiGG, VMH, KEGG or MetaCyc, so a group may be only a fragment of its pathway.
The model names genes by KEGG entries, such as psyh:D0S48_15230. These are probably homologs, not this organism's own genes.

reaction | equation | compartment | EC | gene rule | PMID
ALAR | L-Alanine ⇌ D-Alanine | cytosol | 5.1.1.1 | psyh:D0S48_15230 or rrs:RoseRS_2559 | -
ALAALAr | 2 D-Alanine + ATP → Ala-Ala + ADP + Phosphate + H+ | cytosol | 6.3.2.4 | niw:Nisw_07340 or psyh:D0S48_15185 | -
D-Alanine Aminotransferase | 2-Oxoglutarate + D-Alanine ⇌ Pyruvate + D-Glutamate | cytosol | 2.6.1.21 | psyh:D0S48_19360 | -